One subsystem of EMBL GEMs Oceanicella actignis CGMCC 1 10808, a genome-scale metabolic model of Oceanicella actignis CGMCC 1 10808: 18 reactions and 16 genes.
The model file names no subsystems; reactions are grouped by the subsystem or pathway that their identifiers have in BiGG, VMH, KEGG or MetaCyc, so a group may be only a fragment of its pathway.

1. Acetolactate synthase, EC 2.2.1.6
   H+ + 2 Pyruvate → (S)-2-Acetolactate + CO2  (cytosol)
   Genes: WP_072746441.1 or (WP_072745962.1 and WP_072745963.1)

2. Ketol-acid reductoisomerase (2,3-dihydroxy-3-methylbutanoate), EC 1.1.1.86
   (R)-2,3-Dihydroxy-3-methylbutanoate + Nicotinamide adenine dinucleotide phosphate ⇌ (S)-2-Acetolactate + H+ + Nicotinamide adenine dinucleotide phosphate - reduced  (cytosol)
   Genes: WP_083581055.1

3. Dihydroxy-acid dehydratase (2,3-dihydroxy-3-methylbutanoate), EC 4.2.1.9
   (R)-2,3-Dihydroxy-3-methylbutanoate → 3-Methyl-2-oxobutanoate + H2O  (cytosol)
   Genes: WP_072748171.1

4. 2-isopropylmalate synthase, EC 2.3.3.13
   3-Methyl-2-oxobutanoate + Acetyl-CoA + H2O → 3-Carboxy-3-hydroxy-4-methylpentanoate + Coenzyme A + H+  (cytosol)
   Genes: WP_072745745.1 or WP_072745761.1

5. 2-isopropylmalate hydratase, EC 4.2.1.33
   2-Isopropylmaleate + H2O ⇌ 3-Carboxy-3-hydroxy-4-methylpentanoate  (cytosol)
   Genes: WP_072746043.1 or (WP_072746043.1 and WP_072746927.1)

6. Valine dehydrogenase, EC 1.4.1.23, 1.4.1.9
   H2O + Nicotinamide adenine dinucleotide + L-Valine ⇌ 3-Methyl-2-oxobutanoate + H+ + Nicotinamide adenine dinucleotide - reduced + Ammonium  (cytosol)
   Genes: WP_072745811.1

7. Valine transaminase, EC 2.6.1.6
   2-Oxoglutarate + L-Valine ⇌ 3-Methyl-2-oxobutanoate + L-Glutamate  (cytosol)
   Genes: WP_072747062.1 or WP_072747217.1 or WP_083581073.1

8. Isoleucine transaminase, EC 2.6.1.42
   2-Oxoglutarate + L-Isoleucine ⇌ (S)-3-Methyl-2-oxopentanoate + L-Glutamate  (cytosol)
   Genes: WP_072747062.1 or WP_072747217.1

9. Leucine transaminase, EC 2.6.1.67
   2-Oxoglutarate + L-Leucine ⇌ 4-Methyl-2-oxopentanoate + L-Glutamate  (cytosol)
   Genes: WP_072747062.1 or WP_083581073.1

10. Leucine transaminase (irreversible), EC 2.6.1.67
   4-Methyl-2-oxopentanoate + L-Glutamate → 2-Oxoglutarate + L-Leucine  (cytosol)
   Genes: WP_072747062.1 or WP_072747217.1

11. L leucine dehydrogenase, EC 1.4.1.9
   H2O + L-Leucine + Nicotinamide adenine dinucleotide ⇌ 4-Methyl-2-oxopentanoate + H+ + Nicotinamide adenine dinucleotide - reduced + Ammonium  (cytosol)
   Genes: WP_072745811.1

12. 3-isopropylmalate dehydrogenase, EC 1.1.1.85
   3-Carboxy-2-hydroxy-4-methylpentanoate + Nicotinamide adenine dinucleotide → 3-Carboxy-4-methyl-2-oxopentanoate + H+ + Nicotinamide adenine dinucleotide - reduced  (cytosol)
   Genes: WP_072746924.1 or WP_072747225.1

13. 2-Oxo-4-methyl-3-carboxypentanoate decarboxylation, EC 1.1.1.85
   3-Carboxy-4-methyl-2-oxopentanoate + H+ → 4-Methyl-2-oxopentanoate + CO2  (cytosol)
   Genes: WP_072747225.1 (can also be spontaneous)

14. 3-isopropylmalate dehydratase, EC 4.2.1.33
   3-Carboxy-2-hydroxy-4-methylpentanoate ⇌ 2-Isopropylmaleate + H2O  (cytosol)
   Genes: WP_072746043.1 or (WP_072746043.1 and WP_072746927.1)

15. L-threonine deaminase, EC 4.3.1.19
   L-Threonine → 2-Oxobutanoate + Ammonium  (cytosol)
   Genes: WP_072747493.1

16. 2-aceto-2-hydroxybutanoate synthase, EC 2.2.1.6
   2-Oxobutanoate + H+ + Pyruvate → (S)-2-Aceto-2-hydroxybutanoate + CO2  (cytosol)
   Genes: WP_072745962.1 and WP_072745963.1

17. Ketol-acid reductoisomerase (2-Acetolactate), EC 1.1.1.86
   (S)-2-Aceto-2-hydroxybutanoate + H+ + Nicotinamide adenine dinucleotide phosphate - reduced ⇌ (R)-2,3-Dihydroxy-3-methylpentanoate + Nicotinamide adenine dinucleotide phosphate  (cytosol)
   Genes: WP_083581055.1

18. Dihydroxy-acid dehydratase (2,3-dihydroxy-3-methylpentanoate), EC 4.2.1.9
   (R)-2,3-Dihydroxy-3-methylpentanoate → (S)-3-Methyl-2-oxopentanoate + H2O  (cytosol)
   Genes: WP_072748171.1

Genes: WP_072745962.1, WP_072745963.1, WP_072746441.1, WP_072748171.1, WP_072747062.1, WP_072747217.1, WP_072746924.1, WP_072747225.1, WP_072746043.1, WP_072746927.1, WP_072745745.1, WP_072745761.1, WP_083581055.1, WP_083581073.1, WP_072745811.1, WP_072747493.1

Subsystem: Valine, leucine, and isoleucine metabolism